EMBL GEMs Kordiimonas lipolytica M41: Murein Recycling
Organism: Kordiimonas lipolytica M41
27 reactions and 14 genes.
The model file names no subsystems; reactions are grouped by the subsystem or pathway that their identifiers have in BiGG, VMH, KEGG or MetaCyc, so a group may be only a fragment of its pathway.

reaction | equation | compartment | EC | gene rule | PMID
L-alanyl-gamma-glutamate epimerase | L-alanine-D-glutamate ⇌ L-alanine-L-glutamate | cytosol | 5.1.1.20 | WP_068151785.1 | -
L-alanyl-gamma-L-glutamate peptidase | L-alanine-L-glutamate + H2O → L-Alanine + L-Glutamate | cytosol | 3.4.13.18 | - | -
Murein D,D-endopeptidase (murein4px4px4p) (periplasm) | H2O + Three disacharide linked murein units (tetrapeptide crosslinked tetrapeptide (A2pm->D-ala) & tetrapeptide corsslinked tetrapeptide (A2pm->D-ala)) (middle of chain) → Three disacharide linked murein units (tetrapeptide crosslinked tetrapeptide (A2pm->D-ala), one uncrosslinked tetrapaptide) (middle of chain) | periplasm | - | - | -
Murein lytic transglycosylase (murein4px4p4p) (periplasm) | Three disacharide linked murein units (tetrapeptide crosslinked tetrapeptide (A2pm->D-ala), one uncrosslinked tetrapaptide) (middle of chain) → N-Acetyl-D-glucosamine(anhydrous)N-Acetylmuramyl-tetrapeptide + Two disacharide linked murein units, tetrapeptide corsslinked tetrapeptide (A2pm->D-ala) (middle of chain) | periplasm | - | WP_068148307.1 or WP_068152189.1 or WP_082719788.1 | -
N-Acetyl-D-glucosamine(anhydrous)N-Acetylmuramyl-tetrapeptide amidase (periplasm) | N-Acetyl-D-glucosamine(anhydrous)N-Acetylmuramyl-tetrapeptide + H2O → L-alanine-D-glutamate-meso-2,6-diaminoheptanedioate-D-alanine + N-Acetyl-D-glucosamine(anhydrous)N-Acetylmuramic acid | periplasm | - | WP_068145761.1 | -
Tetrapeptide L,D-carboxypeptidase (periplasm) | L-alanine-D-glutamate-meso-2,6-diaminoheptanedioate-D-alanine + H2O → L-alanine-D-glutamate-meso-2,6-diaminoheptanedioate + D-Alanine | periplasm | - | - | -
Tripeptide (LalaDgluMdap) transport via ABC system (periplasm) | ATP [cytosol] + H2O [cytosol] + L-alanine-D-glutamate-meso-2,6-diaminoheptanedioate [periplasm] → L-alanine-D-glutamate-meso-2,6-diaminoheptanedioate [cytosol] + ADP [cytosol] + H+ [cytosol] + Phosphate [cytosol] | several | - | - | -
UDP-N-acetylmuramate:L-alanyl-gamma-D-glutamyl-meso-diaminopimelate ligase | L-alanine-D-glutamate-meso-2,6-diaminoheptanedioate + ATP + UDP-N-acetylmuramate → ADP + H+ + Phosphate + UDP-N-acetylmuramoyl-L-alanyl-D-gamma-glutamyl-meso-2,6-diaminopimelate | cytosol | - | - | -
GlcNAc-anhMurNAc transport in via proton symport (periplasm) | N-Acetyl-D-glucosamine(anhydrous)N-Acetylmuramic acid [periplasm] + H+ [periplasm] → N-Acetyl-D-glucosamine(anhydrous)N-Acetylmuramic acid [cytosol] + H+ [cytosol] | several | - | WP_068148505.1 | -
N-Acetyl-D-glucosamine(anhydrous)N-Acetylmuramyl beta -1,4-N-acetylglucosaminidase | N-Acetyl-D-glucosamine(anhydrous)N-Acetylmuramic acid + H2O → N-Acetyl-D-glucosamine + 1,6-anhydrous-N-Acetylmuramate | cytosol | - | WP_068147689.1 | -
N-acetylglucosamine kinase | N-Acetyl-D-glucosamine + ATP → N-Acetyl-D-glucosamine 6-phosphate + ADP + H+ | cytosol | 2.7.1.59 | - | -
1,6-anhydrous-N-Acetylmuramate kinase | 1,6-anhydrous-N-Acetylmuramate + ATP + H2O → N-acetylmuramate 6-phosphate + ADP + H+ | cytosol | - | WP_068145788.1 | -
GlcNAc-anhMurNAc tetrapeptide transport in via proton symport (periplasm) | N-Acetyl-D-glucosamine(anhydrous)N-Acetylmuramyl-tetrapeptide [periplasm] + H+ [periplasm] → N-Acetyl-D-glucosamine(anhydrous)N-Acetylmuramyl-tetrapeptide [cytosol] + H+ [cytosol] | several | - | WP_068148505.1 | -
N-Acetyl-D-glucosamine(anhydrous)N-Acetylmuramyl-tetrapeptide amidase | N-Acetyl-D-glucosamine(anhydrous)N-Acetylmuramyl-tetrapeptide + H2O → L-alanine-D-glutamate-meso-2,6-diaminoheptanedioate-D-alanine + N-Acetyl-D-glucosamine(anhydrous)N-Acetylmuramic acid | cytosol | - | WP_068151901.1 | -
Tetrapeptide L,D-carboxypeptidase | L-alanine-D-glutamate-meso-2,6-diaminoheptanedioate-D-alanine + H2O → L-alanine-D-glutamate-meso-2,6-diaminoheptanedioate + D-Alanine | cytosol | - | - | -
N-Acetyl-D-glucosamine(anhydrous)N-Acetylmuramyl-tetrapeptide beta -1,4-N-acetylglucosaminidase | N-Acetyl-D-glucosamine(anhydrous)N-Acetylmuramyl-tetrapeptide + H2O → N-Acetyl-D-glucosamine + 1,6-anhydrous-N-Acetylmuramyl-tetrapeptide | cytosol | - | WP_068147689.1 | -
Anhydrous-N-Acetylmuramyl-tetrapeptide amidase | 1,6-anhydrous-N-Acetylmuramyl-tetrapeptide + H2O → L-alanine-D-glutamate-meso-2,6-diaminoheptanedioate-D-alanine + 1,6-anhydrous-N-Acetylmuramate | cytosol | - | WP_068151901.1 | -
Murein D,D-endopeptidase (murein4px4p) (periplasm) | H2O + Two disacharide linked murein units, tetrapeptide corsslinked tetrapeptide (A2pm->D-ala) (middle of chain) → Two linked disacharide tetrapeptide murein units (uncrosslinked, middle of chain) | periplasm | - | - | -
Murein lytic transglycosylase (murein4p4p) (periplasm) | Two linked disacharide tetrapeptide murein units (uncrosslinked, middle of chain) → 2 N-Acetyl-D-glucosamine(anhydrous)N-Acetylmuramyl-tetrapeptide | periplasm | - | WP_068148307.1 or WP_068152189.1 or WP_082719788.1 | -
Murein L,D-endopeptidase (murein5px3p) (periplasm) | H2O + Two disacharide linked murein units, pentapeptide corsslinked tripeptide (A2pm->A2pm) (middle of chain) → Two linked disacharide pentapeptide and tripeptide murein units (uncrosslinked, middle of chain) | periplasm | - | WP_068145770.1 or WP_068147712.1 or WP_068149636.1 or WP_068152220.1 or WP_082720061.1 | -
Murein lytic transglycosylase (murein4p3p) (periplasm) | Two linked disacharide tetrapeptide and tripeptide murein units (uncrosslinked, middle of chain) → N-Acetyl-D-glucosamine(anhydrous)N-Acetylmuramyl-tripeptide + N-Acetyl-D-glucosamine(anhydrous)N-Acetylmuramyl-tetrapeptide | periplasm | - | WP_068148307.1 or WP_068152189.1 or WP_082719788.1 | -
N-Acetyl-D-glucosamine(anhydrous)N-Acetylmuramyl-tripeptide amidase (periplasm) | N-Acetyl-D-glucosamine(anhydrous)N-Acetylmuramyl-tripeptide + H2O → L-alanine-D-glutamate-meso-2,6-diaminoheptanedioate + N-Acetyl-D-glucosamine(anhydrous)N-Acetylmuramic acid | periplasm | - | WP_068145761.1 | -
GlcNAc-anhMurNAc tripeptide transport in via proton symport (periplasm) | N-Acetyl-D-glucosamine(anhydrous)N-Acetylmuramyl-tripeptide [periplasm] + H+ [periplasm] → N-Acetyl-D-glucosamine(anhydrous)N-Acetylmuramyl-tripeptide [cytosol] + H+ [cytosol] | several | - | WP_068148505.1 | -
N-Acetyl-D-glucosamine(anhydrous)N-Acetylmuramyl-tripeptide amidase | N-Acetyl-D-glucosamine(anhydrous)N-Acetylmuramyl-tripeptide + H2O → L-alanine-D-glutamate-meso-2,6-diaminoheptanedioate + N-Acetyl-D-glucosamine(anhydrous)N-Acetylmuramic acid | cytosol | - | WP_068151901.1 | -
N-Acetyl-D-glucosamine(anhydrous)N-Acetylmuramyl-tripeptide beta -1,4-N-acetylglucosaminidase | N-Acetyl-D-glucosamine(anhydrous)N-Acetylmuramyl-tripeptide + H2O → N-Acetyl-D-glucosamine + 1,6-anhydrous-N-Acetylmuramyl-tripeptide | cytosol | - | WP_068147689.1 | -
Anhydrous-N-Acetylmuramyl-tripeptide amidase | 1,6-anhydrous-N-Acetylmuramyl-tripeptide + H2O → L-alanine-D-glutamate-meso-2,6-diaminoheptanedioate + 1,6-anhydrous-N-Acetylmuramate | cytosol | - | WP_068151901.1 | -
Murein lytic transglycosylase (murein3p3p) (periplasm) | Two linked disacharide tripeptide murein units (uncrosslinked, middle of chain) → 2 N-Acetyl-D-glucosamine(anhydrous)N-Acetylmuramyl-tripeptide | periplasm | - | WP_068148307.1 or WP_068152189.1 or WP_082719788.1 | -

Genes: WP_068151901.1, WP_068145761.1, WP_068147689.1, WP_068148505.1, WP_068151785.1, WP_068145788.1, WP_068145770.1, WP_068147712.1, WP_068149636.1, WP_068152220.1, WP_082720061.1, WP_068148307.1, WP_068152189.1, WP_082719788.1